3,4-dihydroxybenzoate biosynthesis in Paraburkholderia phytofirmans PsJN

Class: Aromatic compound metabolism. Proteins placed by automatic annotation (unreviewed entries).

Sub-pathway: 3,4-dihydroxybenzoate from 3-dehydroquinate
Step 2 of 2: 3-dehydroshikimate dehydratase (EC 4.2.1.118). Genes: Bphyt_4567 (B2TD26)
  3-dehydroshikimate = 3,4-dihydroxybenzoate + H2O [RHEA:24848]
